Organism: Crocuta crocuta. Proteins placed by automatic annotation (unreviewed entries).

Member: carnitine O-palmitoyltransferase (EC 2.3.1.21). Genes: Cpt1a (FOF47_R01457, A0A6G1AUU2)
  (R)-carnitine + hexadecanoyl-CoA = O-hexadecanoyl-(R)-carnitine + CoA [RHEA:12661]
Member: enoyl-CoA hydratase (EC 4.2.1.17); long-chain-3-hydroxyacyl-CoA dehydrogenase (EC 1.1.1.211). Genes: Hadha (FOF47_R11991, A0A6G1AKD5)
  a (3S)-3-hydroxyacyl-CoA = a (2E)-enoyl-CoA + H2O [RHEA:16105]
  a 4-saturated-(3S)-3-hydroxyacyl-CoA = a (3E)-enoyl-CoA + H2O [RHEA:20724]
  (3S)-hydroxyhexadecanoyl-CoA + NAD(+) = 3-oxohexadecanoyl-CoA + NADH + H(+) [RHEA:31159]
  (3S)-hydroxydecanoyl-CoA + NAD(+) = 3-oxodecanoyl-CoA + NADH + H(+) [RHEA:31187]
  (3S)-hydroxyhexadecanoyl-CoA = (2E)-hexadecenoyl-CoA + H2O [RHEA:31163]
  (3S)-hydroxyoctanoyl-CoA + NAD(+) = 3-oxooctanoyl-CoA + NADH + H(+) [RHEA:31195]
  (3S)-3-hydroxydodecanoyl-CoA = (2E)-dodecenoyl-CoA + H2O [RHEA:31075]
  (3S)-hydroxyoctanoyl-CoA = (2E)-octenoyl-CoA + H2O [RHEA:31199]
  (3S)-hydroxytetradecanoyl-CoA + NAD(+) = 3-oxotetradecanoyl-CoA + NADH + H(+) [RHEA:31167]
  (3S)-3-hydroxydodecanoyl-CoA + NAD(+) = 3-oxododecanoyl-CoA + NADH + H(+) [RHEA:31179]
  a long-chain (3S)-3-hydroxy fatty acyl-CoA + NAD(+) = a long-chain 3-oxo-fatty acyl-CoA + NADH + H(+) [RHEA:52656]
  1'-[1,2-di-(9Z,12Z-octadecadienoyl)-sn-glycero-3-phospho]-3'-[1-(9Z,12Z-octadecadienoyl)-sn-glycero-3-phospho]-glycerol + (9Z,12Z)-octadecadienoyl-CoA = 1',3'-bis-[1,2-di-(9Z,12Z-octadecadienoyl)-sn-glycero-3-phospho]-glycerol + CoA [RHEA:43672]
  1'-[1,2-di-(9Z,12Z-octadecadienoyl)-sn-glycero-3-phospho]-3'-[1-(9Z,12Z-octadecadienoyl)-sn-glycero-3-phospho]-glycerol + hexadecanoyl-CoA = 1'-[1,2-di-(9Z,12Z-octadecadienoyl)-sn-glycero-3-phospho]-3'-[1-(9Z,12Z-octadecadienoyl)-2-hexadecanoyl-sn-glycero-3-phospho]-glycerol + CoA [RHEA:43680]
  1'-[1,2-di-(9Z,12Z-octadecadienoyl)-sn-glycero-3-phospho]-3'-[1-(9Z,12Z-octadecadienoyl)-sn-glycero-3-phospho]-glycerol + (9Z)-octadecenoyl-CoA = 1'-[1,2-di-(9Z,12Z-octadecadienoyl)-sn-glycero-3-phospho]-3'-[1-(9Z,12Z-octadecadienoyl)-2-(9Z-octadecenoyl)-sn-glycero-3-phospho]-glycerol + CoA [RHEA:43676]
Member: carnitine O-octanoyltransferase (EC 2.3.1.137). Genes: Crot (FOF47_R17140, A0A6G1AV57)
  octanoyl-CoA + (R)-carnitine = O-octanoyl-(R)-carnitine + CoA [RHEA:17177]
  4,8-dimethylnonanoyl-CoA + (R)-carnitine = O-4,8-dimethylnonanoyl-(R)-carnitine + CoA [RHEA:44860]
Member: palmitoyl-protein hydrolase (EC 3.1.2.22). Genes: Cpt1c (FOF47_R09573, A0A6G1A9M0)
  S-hexadecanoyl-L-cysteinyl-[protein] + H2O = L-cysteinyl-[protein] + hexadecanoate + H(+) [RHEA:19233]
Member: 3-hydroxyacyl-CoA dehydrogenase (EC 1.1.1.35); enoyl-CoA hydratase (EC 4.2.1.17); Delta(3)-Delta(2)-enoyl-CoA isomerase (EC 5.3.3.8). Genes: Ehhadh (FOF47_R09846, A0A6G1BA50)
  a (3S)-3-hydroxyacyl-CoA + NAD(+) = a 3-oxoacyl-CoA + NADH + H(+) [RHEA:22432]
  a 4-saturated-(3S)-3-hydroxyacyl-CoA = a (3E)-enoyl-CoA + H2O [RHEA:20724]
  a (3E)-enoyl-CoA = a 4-saturated (2E)-enoyl-CoA [RHEA:45228]
  a (3Z)-enoyl-CoA = a 4-saturated (2E)-enoyl-CoA [RHEA:45900]
  (3S)-hydroxyhexadecanoyl-CoA + NAD(+) = 3-oxohexadecanoyl-CoA + NADH + H(+) [RHEA:31159]
  (3S)-hydroxyhexanoyl-CoA = (2E)-hexenoyl-CoA + H2O [RHEA:30547]
  (3S)-hydroxydecanoyl-CoA = (2E)-decenoyl-CoA + H2O [RHEA:31191]
  (3S)-hydroxydecanoyl-CoA + NAD(+) = 3-oxodecanoyl-CoA + NADH + H(+) [RHEA:31187]
  (3E)-decenoyl-CoA = (2E)-decenoyl-CoA [RHEA:45752]
  (3E)-hexenoyl-CoA = (2E)-hexenoyl-CoA [RHEA:45736]
  (3S)-hydroxyhexadecanoyl-CoA = (2E)-hexadecenoyl-CoA + H2O [RHEA:31163]
  (3Z)-hexenoyl-CoA = (2E)-hexenoyl-CoA [RHEA:45748]
  (3E,5Z)-tetradecadienoyl-CoA = (2E,5Z)-tetradecadienoyl-CoA [RHEA:47464]
  (3E,5Z)-octadienoyl-CoA = (2E,5Z)-octadienoyl-CoA [RHEA:49932]
  (3S)-hydroxyhexadecanedioyl-CoA + NAD(+) = 3-oxohexadecanedioyl-CoA + NADH + H(+) [RHEA:40267]
  (2E)-hexadecenedioyl-CoA + H2O = (3S)-hydroxyhexadecanedioyl-CoA [RHEA:40259]
  (2S,3S)-3-hydroxy-2-methylbutanoyl-CoA = (2E)-2-methylbut-2-enoyl-CoA + H2O [RHEA:31119]
Member. Genes: Hnrnpl (FOF47_R00798, A0A6G1AKN9)
  (3E,5Z,8Z,11Z,14Z)-eicosapentaenoyl-CoA = (2E,4E,8Z,11Z,14Z)-eicosapentaenoyl-CoA [RHEA:45224]
  (3E,5Z)-octadienoyl-CoA = (2E,4E)-octadienoyl-CoA [RHEA:45244]

Pathway: fatty acid beta-oxidation (lipid metabolism) in Crocuta crocuta.
